# developmental and epileptic encephalopathy 28

Organism: Mus musculus
Source: Rat Genome Database disease ontology annotations
Evidence codes: ISO sequence orthology

A developmental and epileptic encephalopathy characterized by onset in the first months of life of refractory seizures, severe axial hypotonia, and profoundly impaired psychomotor development that has material basis in homozygous or compound heterozygous mutation in the WWOX gene on chromosome 16q23.

Genes annotated directly (1):
- Wwox (WW domain-containing oxidoreductase): ISO from OMIM; ISO from ClinVar PMID:11572989

Identifier: DOID:0080452
Synonyms: DEE28; early infantile epileptic encephalopathy 28; EIEE28
Parent terms: is a early infantile epileptic encephalopathy; is a autosomal recessive disease; is a developmental and epileptic encephalopathy
